Glycerol degradation via glycerol kinase pathway in Edaphochlamys debaryana

Class: Polyol metabolism. Proteins placed by automatic annotation (unreviewed entries).

Other members. Genes: HYH03_018167 (A0A835XEB4), HYH03_016119 (A0A835XI58), HYH03_014458 (A0A835XN56)
